A KEGG organism pathway
Organism: Oryx dammah (scimitar-horned oryx) (Eukaryotes > Animals > Mammals > Artiodactyla)
Projected from a reference pathway through KEGG orthologs, so not all of it need apply to this organism.

[Interactions and regulation (reference wiring, genes placed by orthology)]
  F7 activates Coagulation factor VIIa.
  120860432 [C3]/120860434 [C3] activates Complement C3(H2O).
  The complex of Complement C3(H2O) + CFD activates Complement C3(H2O)/Complement factor Bb.
  Complement C3(H2O)/Complement factor Bb activates 120860432 [C3]/120860434 [C3].
  120860432 [C3]/120860434 [C3] activates Complement component 3b.
  SERPINC1/SERPINA5 inhibits Coagulation factor IXa.
  The complex of Coagulation factor IXa + Coagulation factor VIIIa activates F10.
  F10 activates Coagulation factor Xa.
  The complex of VWF + F8 activates Coagulation factor VIIIa.
  SERPINC1/SERPING1 inhibits Coagulation factor XIa, Coagulation factor XIIa and Plasma kallikrein.
  Coagulation factor XIIa activates F11 and KLKB1.
  F11 activates Coagulation factor XIa.
  Coagulation factor XIa activates F9.
  F9 activates Coagulation factor IXa.
  KLKB1 activates Plasma kallikrein.
  Plasma kallikrein activates F12, KNG1 and PLG.
  F12 activates Coagulation factor XIIa.
  KNG1 activates Bradykinin.
  Bradykinin activates BDKRB1/BDKRB2.
  PLG activates Plasmin.
  Plasmin activates 120860432 [C3]/120860434 [C3] and C5.
  120860432 [C3]/120860434 [C3] activates C3a anaphylatoxin.
  C3a anaphylatoxin activates C3AR1.
  C5 activates Complement component 5b and C5a anaphylatoxin.
  C5a anaphylatoxin activates C5AR1.
  SERPING1 inhibits C1QB/C1R/C1S and the complex of MBL2/120865357 [MBL] + MASP1/MASP2.
  C1QB/C1R/C1S activates 120859350 [C4] and C2.
  120859350 [C4] activates Complement component 4b/Complement component 2a.
  Complement component 4b/Complement component 2a activates 120860432 [C3]/120860434 [C3].
  C2 activates Complement component 4b/Complement component 2a.
  The complex of MBL2/120865357 [MBL] + MASP1/MASP2 activates 120859350 [C4] and C2.
  CFD activates the complex of Complement C3(H2O) + CFB.
  TFPI inhibits Coagulation factor VIIa and Coagulation factor Xa.
  The complex of F3 + Coagulation factor VIIa activates F10.
  The complex of Coagulation factor Xa + Coagulation factor Va activates F2.
  F2 activates Thrombin.
  Thrombin activates FGA/FGB/FGG, F13A1/F13B, 120852599 [F2R]/120860948 [F2R], F2RL3, CPB2, 120860432 [C3]/120860434 [C3] and C5.
  F13A1/F13B activates Coagulation factor XIIIa.
  CPB2 inhibits Plasmin.
  FGA/FGB/FGG activates Fibrin.
  F5 activates Coagulation factor Va.
  SERPINA5 inhibits APC.
  APC inhibits SERPINE1/SERPINA5/SERPINE2.
  APC activates 120852599 [F2R]/120860948 [F2R].
  SERPINE1/SERPINA5/SERPINE2 inhibits PLAT and PLAU.
  PLAU activates PLG and PLAUR.
  PLAT activates PLG.
  The complex of Complement component 3b + CFD activates Complement component 3b/Complement factor Bb.
  Complement component 3b/Complement factor Bb activates 120860432 [C3]/120860434 [C3].
  CFD activates the complex of Complement component 3b + CFB.
  CFHR5/120880411 [CFHR1_2_3] inhibits CFH.
  SERPINC1/SERPINA5 inhibits Coagulation factor Xa.
  The complex of Thrombin + THBD + PROCR activates PROC.
  PROC activates APC.
  The complex of APC + PROS1 inhibits Coagulation factor Va and Coagulation factor VIIIa.
  120858797 [A2M] inhibits PLAU.
  SERPINA1/SERPING1 inhibits PLAU.
  The complex of C4BPA group (C4BPA, C4BPB, 120879869 [C4BPA], 120880392 [CD46], 120880393 [CD46], 120880427 [CD46], 120880428 [CD46]) + CFI activates Complement component 4b.
  Complement component 4b/Complement component 2a/Complement component 3b activates C5.
  Complement component 3b/Complement factor Bb activates C5.
  The complex of CFI + CFH group (CFH, 120880392 [CD46], 120880393 [CD46], 120880427 [CD46], 120880428 [CD46]) activates Complement component 3b.
  Complement component 3b activates VSIG4.
  SERPINC1 group (SERPINC1, SERPINA5, SERPIND1, SERPINE2) inhibits Thrombin.
  120858797 [A2M] inhibits Thrombin.
  120858797 [A2M] inhibits Plasmin.
  SERPINF2 group (SERPINF2, SERPINA1, SERPINE2, SERPING1) inhibits Plasmin.
  CD59 inhibits Complement component 5b.
  CFI activates Complement iC3b.
  Complement iC3b activates VSIG4, CR2, ITGAM/ITGB2 and ITGAX/ITGB2.
  Complement component 3d activates CR2.
  CLU/120860290 [CLU]/120880394 [CLU] inhibits Complement component 5b.
  VTN inhibits the complex of C6 group (C6, C7, C8A, C8B, C8G, C9) + Complement component 5b.

[Genes]
  CPB2 (120883212): carboxypeptidase B2 [K01300; EC 3.4.17.20]
  F2 (120876939): prothrombin [K01313; EC 3.4.21.5]
  F10 (120883382): coagulation factor X [K01314; EC 3.4.21.6]
  PLG (120862822): plasminogen isoform X1 [K01315; EC 3.4.21.7]
  F7 (120883381): coagulation factor VII [K01320; EC 3.4.21.21]
  F9 (120881735): coagulation factor IX (Christmas factor) [K01321; EC 3.4.21.22]
  F11 (120865744): coagulation factor XI [K01323; EC 3.4.21.27]
  KLKB1 (120865743): plasma kallikrein [K01324; EC 3.4.21.34]
  F12 (120863853): coagulation factor XII (Hageman factor) [K01328; EC 3.4.21.38]
  C1R (120858754): complement C1r subcomponent isoform X1 [K01330; EC 3.4.21.41]
  C1S (120858755): complement C1s subcomponent [K01331; EC 3.4.21.42]
  C2 (120870574): complement C2 isoform X1 [K01332; EC 3.4.21.43]
  CFI (120861725): complement factor I [K01333; EC 3.4.21.45]
  CFD (120863726): complement factor D [K01334; EC 3.4.21.46]
  CFB (120870573): complement factor B [K01335; EC 3.4.21.47]
  PLAT (120865899): tissue plasminogen activator [K01343; EC 3.4.21.68]
  PROC (120854036): protein C (activated) [K01344; EC 3.4.21.69]
  PLAU (120865293): urokinase plasminogen activator [K01348; EC 3.4.21.73]
  KNG1 (120872422): kininogen-1 isoform X1 [K03898]
  F8 (120881796): coagulation factor VIII [K03899]
  VWF (120858705): von Willebrand factor [K03900]
  F3 (120856841): coagulation factor III (tissue factor) [K03901]
  F5 (120880272): coagulation factor V (labile factor) [K03902]
  FGA (120871445): LOW QUALITY PROTEIN: fibrinogen alpha chain [K03903]
  FGB (120871447): fibrinogen beta chain [K03904]
  FGG (120871444): fibrinogen gamma chain isoform X1 [K03905]
  F13B (120880388): coagulation factor XIII B polypeptide [K03906]
  THBD (120869507): thrombomodulin [K03907]
  PROS1 (120853135): vitamin K-dependent protein S [K03908]
  TFPI (120854014): tissue factor pathway inhibitor [K03909]
  120858797: alpha-2-macroglobulin isoform X1 [K03910]
  SERPINC1 (120880556): antithrombin-III [K03911]
  SERPIND1 (120871321): heparin cofactor 2 [K03912]
  SERPINA5 (120875426): protein C inhibitor [K03913]
  120852599: proteinase-activated receptor 1-like [K03914]
  120860948: proteinase-activated receptor 1 [K03914]
  BDKRB1 (120875299): B1 bradykinin receptor [K03915]
  BDKRB2 (120875298): B2 bradykinin receptor [K03916]
  F13A1 (120869981): coagulation factor XIII A1 polypeptide [K03917; EC 2.3.2.13]
  SERPINE1 (120879013): plasminogen activator inhibitor 1 [K03982]
  SERPINF2 (120866220): alpha-2-antiplasmin [K03983]
  SERPINA1 (120875422): alpha-1-antitrypsin [K03984]
  PLAUR (120872319): plasminogen activator, urokinase receptor [K03985]
  C1QB (120855022): complement C1q subcomponent subunit B [K03987]
  120859350: complement C4-A-like isoform X1 [K03989]
  120860432: LOW QUALITY PROTEIN: complement C3-like [K03990]
  120860434: complement C3 [K03990]
  120865357: mannose-binding protein A-like [K03991]
  MBL2 (120873767): mannose-binding protein C [K03991]
  MASP1 (120872517): mannan-binding lectin serine protease 1 [K03992; EC 3.4.21.-]
  MASP2 (120880210): mannan-binding lectin serine protease 2 [K03993; EC 3.4.21.104]
  C5 (120864869): complement C5 isoform X1 [K03994]
  C6 (120879422): complement component 6 [K03995]
  C7 (120879421): complement component 7 [K03996]
  C8A (120856085): complement component 8 subunit alpha [K03997]
  C8B (120856084): complement component 8 subunit beta [K03998]
  C8G (120859644): complement component 8 subunit gamma [K03999]
  C9 (120879708): complement component 9 [K04000]
  SERPING1 (120877076): plasma protease C1 inhibitor [K04001]
  120879869: complement component 4 binding protein alpha [K04002]
  C4BPA (120879926): complement component 4 binding protein alpha [K04002]
  C4BPB (120879928): complement component 4 binding protein beta [K04003]
  CFH (120879920): complement factor H isoform X1 [K04004]
  CD55 (120879924): complement decay-accelerating factor isoform X1 [K04006]
  120880392: membrane cofactor protein-like [K04007]
  120880393: membrane cofactor protein-like isoform X1 [K04007]
  120880427: membrane cofactor protein-like [K04007]
  120880428: membrane cofactor protein-like [K04007]
  CD59 (120876865): CD59 glycoprotein [K04008]
  C3AR1 (120858778): C3a anaphylatoxin chemotactic receptor [K04009]
  C5AR1 (120872229): C5a anaphylatoxin chemotactic receptor 1 [K04010]
  CR2 (120879923): complement receptor type 2 [K04012]
  F2RL3 (120864227): coagulation factor II (thrombin) receptor-like 3 [K04236]
  VTN (120866301): vitronectin [K06251]
  ITGAM (120877745): integrin alpha-M [K06461]
  ITGAX (120877740): integrin alpha X [K06462]
  ITGB2 (120881345): integrin beta-2 [K06464]
  PROCR (120868676): protein C receptor, endothelial (EPCR) [K06557]
  SERPINE2 (120854459): glia-derived nexin [K16643]
  120860290: clusterin-like [K17252]
  CLU (120861463): clusterin [K17252]
  120880394: clusterin-like [K17252]
  VSIG4 (120882202): V-set and immunoglobulin domain-containing protein 4 [K19822]
  120880411: complement factor H-like [K23815]
  CFHR5 (120880425): complement factor H-related protein 5 [K23817]
  ADTRP (120869926): androgen-dependent TFPI-regulating protein [K29010]

This pathway is Complement and coagulation cascades - Oryx dammah (scimitar-horned oryx).
KEGG pathway oda04610
Class: Organismal Systems > Immune system
